Gene regulatory network modeling somitogenesis
Pan troglodytes pathway, WikiPathways WP2854
This pathway was inferred from Homo sapiens pathway WP2854.gpml (WP2854_r141756) with a 100.0% conversion rate.
Classified as: regulatory pathway

Reaction scheme of the proposed gene regulatory network (GRN).

The scheme details the full GRN for one cell and part of a neighboring cell for those reactions that involve ligand-receptor interactions like in Delta-Notch signaling or input from the Fgf8 or Wnt3a signal transduction pathways. Color-coded circular areas for each gene symbolize mRNA and protein. For fast changing gene products the transport of mRNA or protein between cytoplasm and nucleus or between cytoplasm and membrane is explicitly simulated, which is indicated by dividing each half-area of the circle again. Regulatory interactions are shown as activating or repressing arrows. Broken lines indicate that the interaction is simulated only in an even more course-grained manner than the other gene regulatory reactions. NICD, which originates through cleavage reactions following DLL1 ligand binding to the NOTCH1 receptor, was assigned a separate symbol to clarify that only the intracellular domain of the Notch receptor acts in the nucleus as a transcription (co)-factor. The (weak) modulating action of LFNG on D/N signaling is shown as dashed lines - (red for the case of inhibiting action, green for the case of a positive effect on the D/N reaction rate.) Arrows pointing to the symbol for the empty set designate decay reactions of a species. We suppressed them for all species' decays except for those decay rates that we assume as controlled by signal transduction pathways. This applies also to the removal of DLL1 and NOTCH1 from the membrane after their binding, resulting in NOTCH1 cleavage and NICD split-off.

Proteins on this pathway have targeted assays available via the CPTAC Assay Portal.

Interactions:
- NOTCH1 -> HES1
- NOTCH1 -> HES7
- NOTCH1 -> degradation (inhibited by WNT3A)
- NOTCH1 -> MESP2
- NOTCH1 -> LFNG
- HES1 -| HES1
- HES1 -> degradation (promoted by FGF8)
- HES7 -| HES7
- HES7 -| LFNG
- HES7 -> DLL1
- MESP2 -> RIPPLY2
- MESP2 -> EPHA4
- RIPPLY2 -| MESP2
- DLL1 is linked to NOTCH1 (promoted by LFNG; inhibited by LFNG)
- FGF8 -> FGF8
- TBX6 -> RIPPLY2
- TBX6 -> MESP2
- TBX6 -> DLL1
- FGF8 -| FGF8
- FGF8 -| MESP2
- WNT3A -> TBX6
- WNT3A -| WNT3A
- WNT3A -> NOTCH1
- WNT3A -> DLL1

Genes and proteins (11): NOTCH1, RIPPLY2, WNT3A, HES7, TBX6, FGF8, MESP2, DLL1, LFNG, EPHA4, HES1

References:
- Tiedemann HB et al. (2012) From dynamic expression patterns to boundary formation in the presomitic mesoderm. PLoS Comput Biol. PMID 22761566